Valine degradation

Organism: Actinidia chinensis
Source: Plant Reactome R-ACH-1119479; GO: L-valine catabolic process (GO:0006574)

Inferred computationally, by protein orthology, from the curated rice pathway; names of forms and residue numbers follow that pathway's proteins.

Parent pathway: Amino acid catabolism

Steps in order:

1. Conversion of L-Val to KIV
Reaction: 2OG + L-Val => KIV + L-Glu
Compartment: mitochondrial matrix
Catalyst: CEY00_Acc04814, branched-chain-amino-acid:2-oxoglutarate transaminase activity (EC 2.6.1.42)
Where:
  2OG = 2-oxoglutarate(2-)
  L-Val = L-valine zwitterion
  KIV = 3-methyl-2-oxobutanoate
  L-Glu = L-glutamate(1-)
Followed by: step 2

2. Conversion of KIV to ISB-CoA
Reaction: CoA-SH + KIV + NAD+ => CO2 + ISB-CoA + NADH
Compartment: mitochondrial matrix
Catalyst: 2-oxoisovalerate dehydrogenase, obsolete branched-chain alpha-keto acid dehydrogenase activity (EC 1.2.1.25)
Where:
  CoA-SH = coenzyme A(4-)
  ISB-CoA = isobutyryl-CoA(4-)
  2-oxoisovalerate dehydrogenase = complex of Homologues of 2-oxoisovalerate dehydrogenase alpha subunit, CEY00_Acc32551
  Homologues of 2-oxoisovalerate dehydrogenase alpha subunit = any of CEY00_Acc11555, CEY00_Acc12286, CEY00_Acc12285
Followed by: step 3

3. Conversion of ISB-CoA to MACR-CoA
Reaction: FAD + ISB-CoA => FADH2 + MACR-CoA
Compartment: mitochondrial matrix
Catalyst: CEY00_Acc32236, 3-methylbutanoyl-CoA dehydrogenase activity (EC 1.3.8.4)
Where:
  MACR-CoA = methacrylyl-CoA(4-)
Followed by: step 4

4. Conversion of MACR-CoA to 3-hydroxy-isobutyryl-CoA
Reaction: H2O + MACR-CoA => 3-hydroxy-isobutyryl-CoA
Compartment: mitochondrial matrix
Catalyst: Homologues of enoyl-CoA hydratase, enoyl-CoA hydratase activity (EC 4.2.1.17)
Where:
  3-hydroxy-isobutyryl-CoA = 3-hydroxy-2-methylpropanoyl-CoA
  Homologues of enoyl-CoA hydratase = any of CEY00_Acc16720, CEY00_Acc28948
Followed by: step 5

5. Conversion of 3-hydroxy-isobutyryl-CoA to 3-hydroxy-isobutyrate
Reaction: H2O + 3-hydroxy-isobutyryl-CoA => 3-hydroxy-isobutyrate + CoA-SH
Compartment: mitochondrial matrix
Catalyst: CEY00_Acc22433, 3-hydroxyisobutyryl-CoA hydrolase activity (EC 3.1.2.4)
Where:
  3-hydroxy-isobutyrate = 3-hydroxyisobutyric acid
Followed by: step 6

6. Conversion of 3-hydroxy-isobutyrate to methylmalonate-semialdehyde
Reaction: 3-hydroxy-isobutyrate + NAD+ => NADH + methylmalonate-semialdehyde
Compartment: mitochondrial matrix
Catalyst: CEY00_Acc21013 [mitochondrial inner membrane], 3-hydroxyisobutyrate dehydrogenase activity (EC 1.1.1.31)
Where:
  methylmalonate-semialdehyde = (S)-methylmalonate semialdehyde
Followed by: step 7

7. Conversion of methylmalonate-semialdehyde to Propionyl-CoA
Reaction: methylmalonate-semialdehyde + CoA-SH + NAD+ => PROP-CoA + CO2 + NADH
Compartment: mitochondrial matrix
Catalyst: Homologues of Methylmalonate-semialdehyde dehydrogenase, methylmalonate-semialdehyde dehydrogenase (acylating, NAD+) activity (EC 1.2.1.27)
Where:
  PROP-CoA = propionyl-CoA(4-)
  Homologues of Methylmalonate-semialdehyde dehydrogenase = any of CEY00_Acc07470, CEY00_Acc07939, CEY00_Acc06814, CEY00_Acc06815

Participating genes (14): CEY00_Acc04814, CEY00_Acc06814, CEY00_Acc06815, CEY00_Acc07470, CEY00_Acc07939, CEY00_Acc11555, CEY00_Acc12285, CEY00_Acc12286, CEY00_Acc16720, CEY00_Acc21013, CEY00_Acc22433, CEY00_Acc28948, CEY00_Acc32236, CEY00_Acc32551